Organism: Rattus norvegicus

Ligands in cell-cell communication lists:
1. Ntng2: listed by ConnectomeDB2025; inferred from the human pair; PMID 17973922

Receptor: Lrrc4
Protein name: Leucine-rich repeat-containing protein 4